Pathway: Bacterial secretion system - Corynebacterium urealyticum DSM 7111
KEGG pathway cua03070
Organism: Corynebacterium urealyticum DSM 7111 (Prokaryotes > Bacteria > Actinomycetota > Corynebacterium)
Projected from a reference pathway through KEGG orthologs, so not all of it need apply to this organism.
Class: Environmental Information Processing > Membrane transport

Gram-negative bacteria secrete a wide range of proteins whose functions include biogenesis of organelles, such as pilli and flagella, nutrient acquisition, virulence, and efflux of drugs and other toxins. Six distinct secretion systems have been shown to mediate protein export through the inner and outer membranes of Gram-negative bacteria. These pathways are highly conserved throughout the Gram-negative bacterial species. In Gram-positive bacteria, secreted proteins are commonly translocated across the single membrane by the Sec pathway or the two-arginine (Tat) pathway.

## Genes
- secD (CU7111_0924): protein-export membrane protein SecD [K03072]
- secF (CU7111_0925): protein-export membrane protein SecF [K03074]
- secE (CU7111_0275): preprotein translocase SecE subunit [K03073]
- secE (CU7111_0277): preprotein translocase SecE subunit [K03073]
- secG (CU7111_0977): protein-export membrane protein SecG [K03075]
- secY (CU7111_0349): preprotein translocase SecY subunit [K03076]
- secN (CU7111_0923): preprotein translocase SecN subunit [K03210]
- yidC (CU7111_1943): preprotein translocase YidC subunit [K03217]
- CU7111_0121: putative preprotein translocase subunit [K03217]
- secA1 (CU7111_0478): preprotein translocase SecA1 subunit [K03070; EC 7.4.2.8]
- secA2 (CU7111_1056): preprotein translocase SecA2 subunit [K03070; EC 7.4.2.8]
- ftsY (CU7111_0781): signal recognition particle receptor [K03110]
- srp (CU7111_0783): signal recognition particle protein [K03106; EC 3.6.5.4]
- tatE (CU7111_1027): Sec-independent protein translocase protein tatA/E [K03116]
- tatB (CU7111_0662): Sec-independent protein translocase protein [K03117]
- tatC (CU7111_1028): Sec-independent protein translocase protein [K03118]
